L-proline biosynthesis in Streptomyces adustus

Class: Amino-acid biosynthesis. Proteins placed by automatic annotation (unreviewed entries).

Sub-pathway: L-glutamate 5-semialdehyde from L-glutamate
Step 1 of 2: glutamate 5-kinase (EC 2.7.2.11). Genes: proB (FNH09_12560, A0A5N8VDG0)
  L-glutamate + ATP = L-glutamyl 5-phosphate + ADP [RHEA:14877]
Step 2 of 2: glutamate-5-semialdehyde dehydrogenase (EC 1.2.1.41). Genes: proA (FNH09_12570, A0A5N8VA00)
  L-glutamate 5-semialdehyde + phosphate + NADP(+) = L-glutamyl 5-phosphate + NADPH + H(+) [RHEA:19541]

Sub-pathway: L-proline from L-glutamate 5-semialdehyde
Step 1 of 1: pyrroline-5-carboxylate reductase (EC 1.5.1.2). Genes: proC (FNH09_43695, A0A5N8VSV4)
  L-proline + NAD(+) = (S)-1-pyrroline-5-carboxylate + NADH + 2 H(+) [RHEA:14105]
  L-proline + NADP(+) = (S)-1-pyrroline-5-carboxylate + NADPH + 2 H(+) [RHEA:14109]

Not placed at a step:
Other members. Genes: rocD (FNH09_11390, A0A5N8VA24), rocD (FNH09_26095, A0A5N8VKJ1), rocD (FNH09_32905, A0A5N8VLJ5)
